# Cell cycle organisation > organelle division > plastid division > peptidoglycan system > GlcNAc:UDP-N-acetylmuramic acid pentapeptide-PP-undecaprenol formation

Organism: Beta vulgaris
Source: MapMan bin assignment (PLAZA 5.0)

Cell cycle organisation > organelle division > plastid division > peptidoglycan system > GlcNAc:UDP-N-acetylmuramic acid pentapeptide-PP-undecaprenol formation > enzyme MraY (1):
EL10Ac8g19724

Cell cycle organisation > organelle division > plastid division > peptidoglycan system > GlcNAc:UDP-N-acetylmuramic acid pentapeptide-PP-undecaprenol formation > enzyme MurG (1):
EL10Ac5g11484

Identifier: 13.6.1.8.3
Parent bin: Cell cycle organisation > organelle division > plastid division > peptidoglycan system
Child terms with annotated genes: Cell cycle organisation > organelle division > plastid division > peptidoglycan system > GlcNAc:UDP-N-acetylmuramic acid pentapeptide-PP-undecaprenol formation > enzyme MraY (1); Cell cycle organisation > organelle division > plastid division > peptidoglycan system > GlcNAc:UDP-N-acetylmuramic acid pentapeptide-PP-undecaprenol formation > enzyme MurG (1)
